# Denitrificimonas caeni CE14

Carbohydrate-active enzymes of this genome, by CAZy family (locus or protein name [GenBank protein]).
Taxonomy ID: 521720
Lineage: cellular organisms; Bacteria; Pseudomonadati; Pseudomonadota; Gammaproteobacteria; Pseudomonadales; Pseudomonadaceae; Denitrificimonas
Glycoside Hydrolases (GH) in 10 proteins; GlycosylTransferases (GT) in 17 proteins; Carbohydrate Esterases (CE) in 1 proteins; Carbohydrate-Binding Modules (CBM) in 4 proteins

GH3
  O6P33_08005 (NagZ) [WBE24322.1]
GH23
  O6P33_04980 (MltF) [WBE26187.1]
  O6P33_07205 [WBE24178.1]
GH23+CBM50+CBM50+CBM50
  O6P33_08265 [WBE24371.1]
GH73
  O6P33_10915 (FlgJ) [WBE24862.1]
GH103
  O6P33_06310 (MltB) [WBE26428.1]
  O6P33_11650 [WBE25000.1]
GH109
  O6P33_04910 (fragment) [WBE26175.1]
GHnc
  O6P33_05065 (MltG) [WBE26203.1]
  O6P33_06315 [WBE26429.1]
GT2
  O6P33_04130 [WBE26033.1]
GT4
  O6P33_04120 [WBE26031.1]
  O6P33_04085 [WBE26024.1]
  O6P33_11995 [WBE25064.1]
GT9
  O6P33_04080 (WaaC) [WBE26023.1]
  O6P33_04075 (WaaF) [WBE26022.1]
GT19
  O6P33_11520 (LpxB) [WBE24976.1]
GT28
  O6P33_12920 (MurG) [WBE25228.1]
GT30
  O6P33_01045 (WaaA) [WBE25465.1]
GT51
  O6P33_03955 (MrcB) [WBE26003.1]
  O6P33_07670 (PbpC) [WBE26570.1]
  O6P33_03635 (MtgA) [WBE25943.1]
  O6P33_03350 [WBE25892.1]
GT104
  O6P33_09015 (EarP) [WBE24512.1]
GT119
  O6P33_06305 (RodA) [WBE26427.1]
GTnc
  O6P33_04115 [WBE26030.1]
  O6P33_12070 [WBE25078.1]
CE11
  O6P33_12890 (LpxC) [WBE25223.1]
CBM50
  O6P33_07145 [WBE26563.1]
  O6P33_04845 [WBE26162.1]
  O6P33_03020 [WBE25831.1]